EMBL GEMs Pseudomonas formosensis JCM 18415: Lipopolysaccharide Biosynthesis / Recycling
Organism: Pseudomonas formosensis JCM 18415
33 reactions and 22 genes.
The model file names no subsystems; reactions are grouped by the subsystem or pathway that their identifiers have in BiGG, VMH, KEGG or MetaCyc, so a group may be only a fragment of its pathway.

1. 3-deoxy -D-manno-octulosonic -acid 8-phosphate synthase (KDOPS), EC 2.5.1.55
   D-Arabinose 5-phosphate + H2O + Phosphoenolpyruvate => 3-Deoxy-D-manno-octulosonate 8-phosphate + Phosphate  (cytosol)
   Genes: WP_090536306.1

2. 3-deoxy-manno-octulosonate-8-phosphatase (KDOPP), EC 3.1.3.45
   H2O + 3-Deoxy-D-manno-octulosonate 8-phosphate => 3-Deoxy-D-manno-2-octulosonate + Phosphate  (cytosol)
   Genes: WP_090535973.1

3. 3-deoxy-manno-octulosonate cytidylyltransferase (KDOCT2), EC 2.7.7.38
   CTP + 3-Deoxy-D-manno-2-octulosonate => CMP-3-deoxy-D-manno-octulosonate + Diphosphate  (cytosol)
   Genes: WP_090538591.1

4. 3-deoxy-D-manno-octulosonic acid transferase (MOAT), EC 2.4.99.12
   CMP-3-deoxy-D-manno-octulosonate + 2,3,2'3'-Tetrakis(beta-hydroxymyristoyl)-D-glucosaminyl-1,6-beta-D-glucosamine 1,4'-bisphosphate => CMP + H+ + KDO-lipid IV(A)  (cytosol)
   Genes: WP_090536599.1

5. 3-deoxy-D-manno-octulosonic acid transferase (MOAT2), EC 2.4.99.13
   CMP-3-deoxy-D-manno-octulosonate + KDO-lipid IV(A) => CMP + H+ + KDO(2)-lipid IV(A)  (cytosol)
   Genes: WP_090536599.1

6. Endotoxin Synthesis (lauroyl transferase) (EDTXS1), EC 2.3.1.241
   Dodecanoyl-ACP (n-C12:0ACP) + KDO(2)-lipid IV(A) => Acyl carrier protein + KDO(2)-lipid IV(A) with laurate  (cytosol)
   Genes: WP_090537980.1

7. UDP-N-acetylglucosamine acyltransferase (UAGAAT), EC 2.3.1.129
   (R)-3-Hydroxytetradecanoyl-[acyl-carrier protein] + UDP-N-acetyl-D-glucosamine <=> Acyl carrier protein + UDP-3-O-(3-hydroxytetradecanoyl)-N-acetylglucosamine  (cytosol)
   Genes: WP_090536241.1 or (WP_088275384.1 and WP_090536241.1)

8. UDP-3-O-acetylglucosamine deacetylase (UHGADA), EC 3.5.1.108
   H2O + UDP-3-O-(3-hydroxytetradecanoyl)-N-acetylglucosamine => Acetate + UDP-3-O-(3-hydroxytetradecanoyl)-D-glucosamine  (cytosol)
   Genes: WP_090540521.1

9. UDP-3-O-(3-hydroxymyristoyl)glucosamine acyltransferase (U23GAAT), EC 2.3.1.191
   (R)-3-Hydroxytetradecanoyl-[acyl-carrier protein] + UDP-3-O-(3-hydroxytetradecanoyl)-D-glucosamine => Acyl carrier protein + H+ + UDP-2,3-bis(3-hydroxytetradecanoyl)glucosamine  (cytosol)
   Genes: WP_090536238.1

10. Lipid A disaccaride synthase (LPADSS), EC 2.4.1.182
   2,3-Bis(3-hydroxytetradecanoyl)-beta-D-glucosaminyl 1-phosphate + UDP-2,3-bis(3-hydroxytetradecanoyl)glucosamine => H+ + Lipid A Disaccharide + UDP  (cytosol)
   Genes: WP_090536242.1

11. Tetraacyldisaccharide 4'kinase (TDSK), EC 2.7.1.130
   ATP + Lipid A Disaccharide => ADP + H+ + 2,3,2'3'-Tetrakis(beta-hydroxymyristoyl)-D-glucosaminyl-1,6-beta-D-glucosamine 1,4'-bisphosphate  (cytosol)
   Genes: WP_090538590.1

12. UDP-sugar hydrolase (USHD), EC 3.6.1.54
   H2O + UDP-2,3-bis(3-hydroxytetradecanoyl)glucosamine => 2 H+ + 2,3-Bis(3-hydroxytetradecanoyl)-beta-D-glucosaminyl 1-phosphate + UMP  (cytosol)
   Genes: WP_090541360.1

13. Endotoxin Synthesis (myristoyl transferase) (EDTXS2), EC 2.3.1.243
   KDO(2)-lipid IV(A) with laurate + Myristoyl-ACP (n-C14:0ACP) => Acyl carrier protein + KDO(2)-lipid (A)  (cytosol)

14. Heptosyltransferase I (LPS core synthesis) (HEPT1), EC 2.4
   ADP-L-glycero-D-manno-heptose + KDO(2)-lipid (A) => ADP + H+ + Heptosyl-kdo2-lipidA  (cytosol)
   Genes: WP_090538372.1

15. Heptosyltransferase II (LPS core synthesis) (HEPT2), EC 2
   ADP-L-glycero-D-manno-heptose + Heptosyl-kdo2-lipidA => ADP + H+ + Heptosyl-heptosyl-kdo2-lipidA  (cytosol)
   Genes: WP_090538374.1

16. Glucosyltransferase (LPS core synthesis) (glucosyl-(1->4Hep1)-heptosyl-(1->3)-heptosyl-(1->5)-kdo2-lipidA) (GLCTR4)
   Heptosyl-heptosyl-kdo2-lipidA + UDPglucose => H+ + UDP + Glucosyl-heptosyl-heptosyl-kdo2-lipidA  (cytosol)

17. Heptosyltransferase (LPS core synthesis) (heptosyl-(1->3Hep2)-glucosyl-(1->4Hep1)-heptosyl-(1->3)-heptosyl-(1->5)-kdo2-lipidA) (HEPT5)
   ADP-L-glycero-D-manno-heptose + Glucosyl-heptosyl-heptosyl-kdo2-lipidA => ADP + H+ + Heptosyl-glucosyl-heptosyl-heptosyl-kdo2-lipidA  (cytosol)

18. Geobacter metallireucens modelified lipid A transport via ABC system (periplasm) (GM1LIPAabcpp)
   ATP [cytosol] + H2O [cytosol] + Heptosyl-glucosyl-heptosyl-heptosyl-kdo2-lipidA [cytosol] => ADP [cytosol] + H+ [cytosol] + Phosphate [cytosol] + Heptosyl-glucosyl-heptosyl-heptosyl-kdo2-lipidA [periplasm]
   Genes: WP_090537274.1

19. 4-amino-4-deoxy-L-arabinotransferase (LPS lipid A modification, periplasmic face of membrane)) (LA4NTGM1pp)
   Undecaprenyl phosphate-4-amino-4-deoxy-L-arabinose + Heptosyl-glucosyl-heptosyl-heptosyl-kdo2-lipidA => Undecaprenyl phosphate + 4-Amino-4-deoxy-L-arabinose modified core oligosaccharide lipid A (G. metallireducens, variant 1)  (periplasm)
   Genes: WP_036993186.1

20. G. metallireducens core lipid A transport via ABC system (periplasm to extracellular) (GM1LIPAabctex)
   ATP [cytosol] + H2O [cytosol] + 4-Amino-4-deoxy-L-arabinose modified core oligosaccharide lipid A (G. metallireducens, variant 1) [periplasm] => ADP [cytosol] + H+ [cytosol] + Phosphate [cytosol] + 4-Amino-4-deoxy-L-arabinose modified core oligosaccharide lipid A (G. metallireducens, variant 1) [extracellular space]

21. Undecaprenyl phosphate transport (cytoplasm to periplasm) (UDCPPtppi)
   Undecaprenyl phosphate [periplasm] => Undecaprenyl phosphate [cytosol]

22. Endotoxin Synthesis (palmitoleoyl ACP) (EDTXS3)
   Cis-hexadec-9-enoyl-[acyl-carrier protein] (n-C16:1) + KDO(2)-lipid IV(A) => Acyl carrier protein + KDO(2)-lipid IV(A) with palmitoleoyl  (cytosol)
   Genes: WP_090537980.1

23. Endotoxin Synthesis (myristoyl transferase) (EDTXS4)
   KDO(2)-lipid IV(A) with palmitoleoyl + Myristoyl-ACP (n-C14:0ACP) => Acyl carrier protein + Cold adapted KDO(2)-lipid (A)  (cytosol)

24. Lipid (cold) A transport via ABC system (periplasm) (LIPACabcpp)
   ATP [cytosol] + H2O [cytosol] + Cold adapted KDO(2)-lipid (A) [cytosol] => ADP [cytosol] + H+ [cytosol] + Phosphate [cytosol] + Cold adapted KDO(2)-lipid (A) [periplasm]
   Genes: WP_090537740.1

25. Cold lipid A transport via vector (periplasm to extracellular) (CLIPAtex)
   Cold adapted KDO(2)-lipid (A) [periplasm] => Cold adapted KDO(2)-lipid (A) [extracellular space]

26. Sedoheptulose 7-phosphate isomerase (S7PI), EC 5.3.1.28
   Sedoheptulose 7-phosphate => D-Glycero-D-manno-heptose 7-phosphate  (cytosol)
   Genes: WP_090539386.1 or WP_090540559.1

27. D-glycero-D-manno-heptose 7-phosphate kinase (GMHEPK)
   ATP + D-Glycero-D-manno-heptose 7-phosphate => ADP + D-Glycero-D-manno-heptose 1,7-bisphosphate + H+  (cytosol)
   Genes: WP_090537449.1 or WP_090538328.1

28. D-glycero-D-manno-heptose 1,7-bisphosphate phosphatase (GMHEPPA)
   D-Glycero-D-manno-heptose 1,7-bisphosphate + H2O => D-Glycero-D-manno-heptose 1-phosphate + Phosphate  (cytosol)
   Genes: WP_090538594.1

29. D-glycero-D-manno-hepose 1-phosphate adenyltransferase (GMHEPAT), EC 2.7.7.70
   ATP + D-Glycero-D-manno-heptose 1-phosphate + H+ => ADP-D-glycero-D-manno-heptose + Diphosphate  (cytosol)
   Genes: WP_090537449.1 or WP_090538328.1

30. ADP-D-glycero-D-manno-heptose epimerase (AGMHE), EC 5.1.3.20
   ADP-D-glycero-D-manno-heptose => ADP-L-glycero-D-manno-heptose  (cytosol)

31. UDP-glucuronate C-4'' decarboxylase (UDPGDC), EC 1.1.1.305
   NAD+ + UDP-D-glucuronate => CO2 + NADH + UDP-4-keto-pyranose  (cytosol)

32. UDP-4''-ketopentose:UDP-4-amino-4-deoxy-L-arabinose aminotransferase (UDPKAAT), EC 2.6.1.87
   L-Glutamate + UDP-4-keto-pyranose <=> 2-Oxoglutarate + Uridine 5''-diphospho-{beta}-4-deoxy-4-amino-L-arabinose  (cytosol)

33. Transport (cytoplasm to periplasm) (ULA4Ntppi)
   Undecaprenyl phosphate-4-amino-4-deoxy-L-arabinose [cytosol] => Undecaprenyl phosphate-4-amino-4-deoxy-L-arabinose [periplasm]

Genes: WP_090537980.1, WP_090537274.1, WP_090537449.1, WP_090538328.1, WP_090538594.1, WP_090538372.1, WP_090538374.1, WP_090538591.1, WP_090535973.1, WP_090536306.1, WP_036993186.1, WP_090537740.1, WP_090536242.1, WP_090536599.1, WP_090539386.1, WP_090540559.1, WP_090538590.1, WP_090536238.1, WP_090536241.1, WP_088275384.1, WP_090540521.1, WP_090541360.1